A KEGG organism pathway
Organism: Erwinia sorbitola (Prokaryotes > Bacteria > Enterobacteria > Erwinia)
Genes are placed on KEGG's reference pathway by orthology. The organism may not use every step.

[Interactions and regulation (reference wiring, genes placed by orthology)]
* GN242_05185 [iscS] activates sseA.
* GN242_05185 [iscS] activates tusA.
* tusA activates tusD.
* tusD activates tusC and tusE.
* tusE activates mnmA by binding.
* moaD binds moeB/GN242_21495 [moeZR].
* moaD activates moaE.
* GN242_05185 [iscS] activates moeB/GN242_21495 [moeZR].
* tusB activates tusC.
* GN242_05185 [iscS] activates thiI.

[Genes]
* GN242_05185: IscS subfamily cysteine desulfurase [K04487; EC 2.8.1.7]
* sseA (GN242_05200): 3-mercaptopyruvate sulfurtransferase [K01011; EC 2.8.1.1, 2.8.1.2]
* tusA (GN242_01220): sulfurtransferase TusA [K04085; EC 2.8.1.-]
* tusB (GN242_01745): sulfurtransferase complex subunit TusB [K07237]
* tusC (GN242_01740): sulfurtransferase complex subunit TusC [K07236]
* tusD (GN242_01735): sulfurtransferase complex subunit TusD [K07235; EC 2.8.1.-]
* [EC:2.8.1.-]
* tusE (GN242_13335): sulfurtransferase TusE [K11179; EC 2.8.1.-]
* mnmA (GN242_08350): tRNA 2-thiouridine(34) synthase MnmA [K00566; EC 2.8.1.13]
* moaE (GN242_14285): molybdopterin synthase catalytic subunit MoaE [K03635; EC 2.8.1.12]
* moaA (GN242_14305): GTP 3',8-cyclase MoaA [K03639; EC 4.1.99.22]
* moaD (GN242_14290): molybdopterin synthase sulfur carrier subunit [K03636]
* moeB (GN242_13920): molybdopterin-synthase adenylyltransferase MoeB [K21029; EC 2.7.7.80]
* GN242_21495: HesA/MoeB/ThiF family protein [K21147; EC 2.7.7.80, 2.7.7.-, 2.8.1.11, 2.8.1.-]
* moaC (GN242_14295): cyclic pyranopterin monophosphate synthase MoaC [K03637; EC 4.6.1.17]
* GN242_17880: molybdopterin adenylyltransferase [K03831; EC 2.7.7.75]
* moaB (GN242_14300): molybdenum cofactor biosynthesis protein [K03638; EC 2.7.7.75]
* thiI (GN242_16250): tRNA 4-thiouridine(8) synthase ThiI [K03151; EC 2.8.1.4]
* thiS (GN242_21485): sulfur carrier protein ThiS [K03154]

Name of this pathway: Sulfur relay system - Erwinia sorbitola
KEGG pathway erwi04122
Class: Genetic Information Processing > Folding, sorting and degradation

Ubiquitin and ubiquitin-like proteins (Ubls) are signalling messengers that control many cellular functions, such as cell proliferation, apoptosis, and DNA repair. It is suggested that Ub-protein modification evolved from prokaryotic sulfurtransfer systems. Molybdenum cofactor (Moco) and thiamin are sulfur-containing cofactors whose biosynthesis includes a key sulfur transfer step that uses unique sulfur carrier proteins, MoaD and ThiS. Ubiquitin, MoaD, and ThiS are all structurally related proteins whose C-termini are activated through adenylation by homologous E1-like enzymes. s2T biosynthesis may share similar chemistry with Moco and thiamin synthesis. In Saccharomyces cerevisiae, Urm1 and Uba4 function as part of a ubl protein conjugation system, though they have sequence homology to bacterial sulfur-transfer enzymes and the ability to function in sulfur transfer.
